CDP-diacylglycerol biosynthesis in Smittium angustum

Class: Phospholipid metabolism. Proteins placed by automatic annotation (unreviewed entries).

Sub-pathway: CDP-diacylglycerol from sn-glycerol 3-phosphate
Step 3 of 3: phosphatidate cytidylyltransferase (EC 2.7.7.41). Genes: BB558_006128 (A0A2U1IYK3)
  a 1,2-diacyl-sn-glycero-3-phosphate + CTP + H(+) = a CDP-1,2-diacyl-sn-glycerol + diphosphate [RHEA:16229]

Not placed at a step:
Other members. Genes: BB558_005092 (A0A2U1J1H6)
